Organism: Trichechus manatus latirostris. Proteins placed by automatic annotation (unreviewed entries).

Sub-pathway: D-glyceraldehyde 3-phosphate and beta-D-fructose 6-phosphate from D-ribose 5-phosphate and D-xylulose 5-phosphate (non-oxidative stage)
Step 2 of 3: transaldolase (EC 2.2.1.2). Genes: TALDO1 (A0A2Y9QAL9)
  D-sedoheptulose 7-phosphate + D-glyceraldehyde 3-phosphate = D-erythrose 4-phosphate + beta-D-fructose 6-phosphate [RHEA:17053]

Sub-pathway: D-ribulose 5-phosphate from D-glucose 6-phosphate (oxidative stage)
Step 1 of 3: glucose-6-phosphate dehydrogenase (NADP(+)) (EC 1.1.1.49); glucose-6-phosphate dehydrogenase [NAD(P)(+)] (EC 1.1.1.363). Genes: G6PD (A0A2Y9EBJ9)
  D-glucose 6-phosphate + NADP(+) = 6-phospho-D-glucono-1,5-lactone + NADPH + H(+) [RHEA:15841]
Step 2 of 3: 6-phosphogluconolactonase (EC 3.1.1.31). Genes: PGLS (A0A2Y9DZQ3)
  6-phospho-D-glucono-1,5-lactone + H2O = 6-phospho-D-gluconate + H(+) [RHEA:12556]
Step 2 of 3: 6-phosphogluconolactonase (EC 3.1.1.31); glucose-6-phosphate dehydrogenase (NADP(+)) (EC 1.1.1.49); glucose-6-phosphate dehydrogenase [NAD(P)(+)] (EC 1.1.1.363); glucose 1-dehydrogenase [NAD(P)(+)] (EC 1.1.1.47). Genes: H6PD (A0A2Y9E2N2)
  6-phospho-D-glucono-1,5-lactone + H2O = 6-phospho-D-gluconate + H(+) [RHEA:12556]
  D-glucose 6-phosphate + NADP(+) = 6-phospho-D-glucono-1,5-lactone + NADPH + H(+) [RHEA:15841]
  D-glucose 6-phosphate + NAD(+) = 6-phospho-D-glucono-1,5-lactone + NADH + H(+) [RHEA:38215]
  D-glucose + NAD(+) = D-glucono-1,5-lactone + NADH + H(+) [RHEA:14293]
  D-galactose 6-phosphate + NADP(+) = 6-phospho-D-galactono-1,5-lactone + NADPH + H(+) [RHEA:62072]
  D-glucose 6-sulfate + NADP(+) = 6-sulfo-D-glucono-1,5-lactone + NADPH + H(+) [RHEA:62080]
  D-glucosamine 6-phosphate + NADP(+) = 2-amino-2-deoxy-6-phospho-D-glucono-1,5-lactone + NADPH + 2 H(+) [RHEA:62088]
  D-glucose + NADP(+) = D-glucono-1,5-lactone + NADPH + H(+) [RHEA:14405]
  2-deoxy-D-glucose 6-phosphate + NADP(+) = 2-deoxy-6-phospho-D-glucono-1,5-lactone + NADPH + H(+) [RHEA:62068]
  2-deoxy-D-glucose 6-phosphate + NAD(+) = 2-deoxy-6-phospho-D-glucono-1,5-lactone + NADH + H(+) [RHEA:62064]
  D-galactose 6-phosphate + NAD(+) = 6-phospho-D-galactono-1,5-lactone + NADH + H(+) [RHEA:62076]
Step 3 of 3: phosphogluconate dehydrogenase (NADP(+)-dependent, decarboxylating) (EC 1.1.1.44). Genes: PGD (A0A2Y9E1L4)
  6-phospho-D-gluconate + NADP(+) = D-ribulose 5-phosphate + CO2 + NADPH [RHEA:10116]

Not placed at a step:
Other members. Genes: RPIA (A0A2Y9EB60)

Pathway: pentose phosphate pathway (carbohydrate degradation) in Trichechus manatus latirostris.
